# AKR1A1
Organism: Homo sapiens

Predicted complexes listed under this subunit:
- AKR1A1, MAP4K5 [hu.MAP3]
- AKR1A1, AKR1B1 [hu.MAP3]
- PPIAL4D, GSR, AKR1A1 [hu.MAP2]
- PPIAL4D, AKR1A1, TAGLN [hu.MAP]
- AKR1A1, AKR1B1, MAP4K5 [hu.MAP3]